Organism: Methanosarcina barkeri 3. Proteins placed by automatic annotation (unreviewed entries).

Sub-pathway: dUMP from dCTP (dUTP route)
Step 2 of 2: dUTP diphosphatase (EC 3.6.1.23). Genes: dut (MSBR3_2088, A0A0E3SL59)
  dUTP + H2O = dUMP + diphosphate + H(+) [RHEA:10248]

Pathway: dUMP biosynthesis (pyrimidine metabolism) in Methanosarcina barkeri 3.
